Pyridoxal phosphate biosynthesis in Phormidium yuhuli AB48

Genome GCF_023983615.1 (Cyanobacteriota); 3 of 8 orthologous groups present.

- dxs, Deoxyxylulose-5-phosphate synthase (COG1154; EC 2.2.1.7): NEA10_RS05140 (WP_252664184.1, 636 aa)
- pdxA, 4-hydroxy-L-threonine phosphate dehydrogenase PdxA (COG1995; EC 1.1.1.262): NEA10_RS17505 (WP_252662630.1, 349 aa)
- pdxJ, Pyridoxine 5'-phosphate synthase PdxJ (COG0854; EC 2.6.99.2): NEA10_RS17610 (WP_252662649.1, 240 aa)
Not found in this genome: PdxB (COG1052), pdxK (COG2240), pdxH (COG0259), SNZ1 (COG0214), SNZ2 (COG0311)
